L-isoleucine biosynthesis in Neonectria ditissima

Class: Amino-acid biosynthesis. Proteins placed by automatic annotation (unreviewed entries).

Sub-pathway: 2-oxobutanoate from L-threonine
Step 1 of 1: threonine ammonia-lyase (EC 4.3.1.19). Genes: AK830_g591 (A0A0P7BPI2)
  L-threonine = 2-oxobutanoate + NH4(+) [RHEA:22108]

Sub-pathway: L-isoleucine from 2-oxobutanoate
Step 1 of 4: acetolactate synthase (EC 2.2.1.6). Genes: AK830_g1759 (A0A0P7BHR5)
  2 pyruvate + H(+) = (2S)-2-acetolactate + CO2 [RHEA:25249]
Step 2 of 4: ketol-acid reductoisomerase (NADP(+)) (EC 1.1.1.86); ketol-acid reductoisomerase [NAD(P)(+)] (EC 1.1.1.383). Genes: AK830_g12467 (A0A0P7AAP5)
  (2R)-2,3-dihydroxy-3-methylbutanoate + NADP(+) = (2S)-2-acetolactate + NADPH + H(+) [RHEA:22068]
  (2R,3R)-2,3-dihydroxy-3-methylpentanoate + NADP(+) = (S)-2-ethyl-2-hydroxy-3-oxobutanoate + NADPH + H(+) [RHEA:13493]
Step 3 of 4: dihydroxy-acid dehydratase (EC 4.2.1.9). Genes: AK830_g10180 (A0A0P7AGA4), AK830_g9959 (A0A0P7AR24)
  (2R)-2,3-dihydroxy-3-methylbutanoate = 3-methyl-2-oxobutanoate + H2O [RHEA:24809]
  (2R,3R)-2,3-dihydroxy-3-methylpentanoate = (S)-3-methyl-2-oxopentanoate + H2O [RHEA:27694]

Not placed at a step:
Other members. Genes: AK830_g12132 (A0A0P7ABD1)
